EMBL GEMs Selenomonas artemidis DSM 19719: Aromatic Acid Breakdown
Organism: Selenomonas artemidis DSM 19719
3 reactions and 3 genes.
The model file names no subsystems; reactions are grouped by the subsystem or pathway that their identifiers have in BiGG, VMH, KEGG or MetaCyc, so a group may be only a fragment of its pathway.

- H+ [periplasm] + 3 Hydroxyphenylacetic acid [periplasm] → H+ [cytosol] + 3 Hydroxyphenylacetic acid [cytosol]. HPA permease, encoded by WP_009349582.1 or WP_037349241.1.
- H+ + NADH + O2 + 3 Hydroxyphenylacetic acid → H2O + NAD+ + 3-4-Dihydroxyphenylacetate in the cytosol. HPA monooxygenase (EC 1.14.14.9), no gene assigned.
- Phenylacetic acid [extracellular space] ⇌ Phenylacetic acid [periplasm]. Phenylacetic acid transport via outer membrane porin, encoded by WP_026761941.1.